MapMan bin: DNA damage response > homologous recombination repair (HR) > BRCC regulatory holo-complex > BRCA1-A deubiquitination complex > component ABRAXAS
Species: Chenopodium quinoa
Database: MapMan bin assignment (MapMan store resource 546)
Identifier: 14.3.1.2.2
Parent bin: DNA damage response > homologous recombination repair (HR) > BRCC regulatory holo-complex > BRCA1-A deubiquitination complex

Genes assigned to this bin (2):
- aur62030533-ra
- aur62030762-ra
